# D-Amino acid metabolism - Microbacterium oryzae
KEGG pathway moj00470
Organism: Microbacterium oryzae (Prokaryotes > Bacteria > Actinomycetota > Microbacterium)
The steps and any description are KEGG's general ones. This genome's genes are matched to them by orthology.
Class: Metabolism > Metabolism of other amino acids

[Hydroxyproline degradation, trans-4-hydroxy-L-proline => 2-oxoglutarate (module M00948, partly present)]
(1) Hydroxyproline <=> cis-4-Hydroxy-D-proline. Reaction R03296. No gene is listed for this step.
(2) cis-4-Hydroxy-D-proline => 1-Pyrroline-4-hydroxy-2-carboxylate. cis-4-Hydroxy-D-proline + Acceptor <=> 1-Pyrroline-4-hydroxy-2-carboxylate + Reduced acceptor (R11428, EC 1.5.99.-). Catalysed by D-hydroxyproline dehydrogenase subunit beta: D7D94_11410; D-hydroxyproline dehydrogenase subunit alpha: D7D94_11420.
(3) 1-Pyrroline-4-hydroxy-2-carboxylate => 2,5-Dioxopentanoate. 1-Pyrroline-4-hydroxy-2-carboxylate + H2O <=> 2,5-Dioxopentanoate + Ammonia (R02280, EC 3.5.4.22). Catalysed by 1-pyrroline-4-hydroxy-2-carboxylate deaminase: D7D94_11390.
(4) 2,5-Dioxopentanoate => 2-Oxoglutarate. 2,5-Dioxopentanoate + NADP+ + H2O <=> 2-Oxoglutarate + NADPH + H+ (R00264, EC 1.2.1.26). Catalysed by 2,5-dioxopentanoate dehydrogenase: D7D94_07220.

[Further reactions]
L-Arginine <=> D-Arginine (R00567, EC 5.1.1.10). Catalysed by amino-acid racemase: D7D94_04950.
L-Alanine <=> D-Alanine (R00401, EC 5.1.1.1). Catalysed by alanine racemase: D7D94_02100, D7D94_02105, alr (D7D94_07180).
D-Alanine => D-Alanyl-D-alanine. ATP + 2 D-Alanine <=> ADP + Orthophosphate + D-Alanyl-D-alanine (R01150, EC 6.3.2.4). Catalysed by D-alanine-D-alanine ligase: D7D94_04425.
L-Glutamine <=> D-Glutamine (R00579, EC 5.1.1.10). Catalysed by amino-acid racemase: D7D94_04950.
D-Glutamine => D-Glutamate. D-Glutamine + H2O <=> D-Glutamate + Ammonia (R01579, EC 3.5.1.2). Catalysed by phosphoribosylformylglycinamidine synthase subunit PurQ / glutaminase: purQ (D7D94_09605).
D-Glutamate => UDP-N-acetylmuramoyl-L-alanyl-D-glutamate. ATP + UDP-N-acetylmuramoyl-L-alanine + D-Glutamate <=> ADP + Orthophosphate + UDP-N-acetylmuramoyl-L-alanyl-D-glutamate (R02783, EC 6.3.2.9). Catalysed by UDP-N-acetylmuramoylalanine--D-glutamate ligase: D7D94_05565.
L-Glutamate <=> D-Glutamate (R00260, EC 5.1.1.3). Catalysed by glutamate racemase: D7D94_04870.
L-Serine <=> D-Serine (R00589, EC 5.1.1.10). Catalysed by amino-acid racemase: D7D94_04950.
L-Ornithine <=> D-Ornithine (R00672, EC 5.1.1.10). Catalysed by amino-acid racemase: D7D94_04950.
L-Cysteine <=> D-Cysteine (R00903, EC 5.1.1.10). Catalysed by amino-acid racemase: D7D94_04950.
D-Cysteine => Pyruvate. D-Cysteine + H2O <=> Hydrogen sulfide + Ammonia + Pyruvate (R01874, EC 4.4.1.15). Catalysed by D-cysteine desulfhydrase: D7D94_10895.
L-Proline <=> D-Proline (R01255, EC 5.1.1.4). Catalysed by proline racemase: D7D94_11395.
LL-2,6-Diaminoheptanedioate <=> meso-2,6-Diaminoheptanedioate (R02735, EC 5.1.1.7). Catalysed by diaminopimelate epimerase: D7D94_06220.
meso-2,6-Diaminoheptanedioate => L-Lysine. meso-2,6-Diaminoheptanedioate <=> L-Lysine + CO2 (R00451, EC 4.1.1.20). Catalysed by diaminopimelate decarboxylase: lysA (D7D94_06680).
L-Lysine <=> D-Lysine (R00460, EC 5.1.1.10). Catalysed by amino-acid racemase: D7D94_04950.
